Prephenate biosynthesis in Beggiatoa leptomitoformis

Class: Metabolic intermediate biosynthesis. Proteins placed by automatic annotation (unreviewed entries).

Sub-pathway: prephenate from chorismate
Step 1 of 1: chorismate mutase (EC 5.4.99.5); prephenate dehydratase (EC 4.2.1.51). Genes: pheA (BLE401_12750, A0A2N9YG21)
  chorismate = prephenate [RHEA:13897]
  prephenate + H(+) = 3-phenylpyruvate + CO2 + H2O [RHEA:21648]
